Pathway: Selenocompound metabolism - Polynucleobacter asymbioticus
KEGG pathway pnu00450
Organism: Polynucleobacter asymbioticus (Prokaryotes > Bacteria > Betaproteobacteria > Polynucleobacter)
Genes are placed on KEGG's reference pathway by orthology. The organism may not use every step.
Class: Metabolism > Metabolism of other amino acids

## Reactions
Hydrogen selenide => Selenophosphoric acid. ATP + Hydrogen selenide + H2O <=> AMP + Selenophosphoric acid + Orthophosphate (R03595, EC 2.7.9.3). Catalysed by selenide, water dikinase: Pnuc_1345.
Selenate => Adenylyl selenate. ATP + Selenate <=> Diphosphate + Adenylyl selenate (R04929, EC 2.7.7.4). Catalysed by sulfate adenylyltransferase subunit 1: Pnuc_1483; sulfate adenylyltransferase subunit 2: Pnuc_1482.
L-Selenocystathionine => Selenohomocysteine. L-Selenocystathionine + H2O <=> Selenohomocysteine + Ammonia + Pyruvate (R04941, EC 4.4.1.13). Catalysed by cysteine-S-conjugate beta-lyase: Pnuc_1662.
L-Selenomethionine => Selenomethionyl-tRNA(Met). ATP + L-Selenomethionine + tRNA(Met) <=> AMP + Diphosphate + Selenomethionyl-tRNA(Met) (R04773, EC 6.1.1.10). Catalysed by methionyl-tRNA synthetase: Pnuc_0647.
